# Biotin metabolism - Ricinus communis (castor bean)
KEGG pathway rcu00780
Organism: Ricinus communis (castor bean) (Eukaryotes > Plants > Eudicots > Spurge family)
Projected from a reference pathway through KEGG orthologs, so not all of it need apply to this organism.
Class: Metabolism > Metabolism of cofactors and vitamins

Biotin (vitamin H or vitamin B7) is the essential cofactor of biotin-dependent carboxylases, such as pyruvate carboxylase and acetyl-CoA carboxylase. Mammals cannot synthesize biotin, while in bacteria, fungi, and plants it is synthesized from pimelate thioester through different pathways. In E. coli and many organisms, pimelate thioester is derived from malonyl-ACP. The pathway starts with the methylation to malonyl-ACP methyl ester, followed by the fatty acid chain elongation cycle to form pimeloyl-ACP methyl ester, which is then demethylated to form pimeloyl-ACP. Pimeloyl-ACP is converted to biotin through the final four steps in the biotin bicyclic ring assembly, which are conserved among biotin-producing organisms. In B. subtilis, biotin is derived from pimeloyl-ACP formed by oxidative cleavage of long-chain acyl-ACPs. Some bacteria synthesize biotin from pimeloyl-CoA derived from pimelate. Biotin is covalently attached to biotin-dependent carboxylase by biotin protein ligase, also known as holocarboxylase synthase in mammals, to form an active holocarboxylase. After degradation of the biotinylated carboxylase into biocytin, it is further degraded by biotinidase to release free biotin, which is recycled in holocarboxylase synthesis. Biotin is catabolized by beta-oxidation of the valeric acid side chain or oxidation of sulfur in the heterocyclic ring.

Biotin biosynthesis, pimeloyl-ACP/CoA => biotin (module M00123, complete in this genome)
Step 1: Pimeloyl-[acyl-carrier protein] => 8-Amino-7-oxononanoate. Pimeloyl-[acyl-carrier protein] + L-Alanine <=> 8-Amino-7-oxononanoate + Acyl-carrier protein + CO2 (R10124, EC 2.3.1.47). Catalysed by 8-amino-7-oxononanoate synthase: 8289039.
Step 2: New starting compound: Pimeloyl-CoA => 8-Amino-7-oxononanoate. Pimeloyl-CoA + L-Alanine <=> 8-Amino-7-oxononanoate + CoA + CO2 (R03210, EC 2.3.1.47). Catalysed by 8-amino-7-oxononanoate synthase: 8289039.
Step 3: 8-Amino-7-oxononanoate => 7,8-Diaminononanoate. S-Adenosyl-L-methionine + 8-Amino-7-oxononanoate <=> S-Adenosyl-4-methylthio-2-oxobutanoate + 7,8-Diaminononanoate (R03231, EC 2.6.1.62). Catalysed by bifunctional dethiobiotin synthetase / spermidine---8-amino-7-oxononanoate transaminase: 8277910.
Step 4: 7,8-Diaminononanoate => Dethiobiotin. ATP + 7,8-Diaminononanoate + CO2 <=> ADP + Orthophosphate + Dethiobiotin (R03182, EC 6.3.3.3). Catalysed by bifunctional dethiobiotin synthetase / spermidine---8-amino-7-oxononanoate transaminase: 8277910.
Step 5: Dethiobiotin => Biotin. Dethiobiotin + Sulfur donor + 2 S-Adenosyl-L-methionine + 2 e- + 2 H+ <=> Biotin + 2 L-Methionine + 2 5'-Deoxyadenosine (R01078, EC 2.8.1.6). Catalysed by biotin synthase: 8264292.

Pimeloyl-ACP biosynthesis, BioC-BioH pathway, malonyl-ACP => pimeloyl-ACP (module M00572, partly present)
Step 1: Malonyl-[acyl-carrier protein] => Malonyl-[acp] methyl ester. Reaction R09543. No gene is listed for this step.
Step 2: Malonyl-[acp] methyl ester => 3-Ketoglutaryl-[acp] methyl ester. Malonyl-[acp] methyl ester + Malonyl-[acyl-carrier protein] <=> 3-Ketoglutaryl-[acp] methyl ester + CO2 + Acyl-carrier protein (R10115, EC 2.3.1.179). Catalysed by 3-oxoacyl-[acyl-carrier-protein] synthase II: 8264135, 8286246, 8259064, 8265579.
Step 3: 3-Ketoglutaryl-[acp] methyl ester => 3-Hydroxyglutaryl-[acp] methyl ester. 3-Ketoglutaryl-[acp] methyl ester + NADPH + H+ <=> 3-Hydroxyglutaryl-[acp] methyl ester + NADP+ (R10116, EC 1.1.1.100). Catalysed by 3-oxoacyl-[acyl-carrier protein] reductase: 8266344, 8278455, 8276529, 8276521, 8276522.
Step 4: 3-Hydroxyglutaryl-[acp] methyl ester => Enoylglutaryl-[acp] methyl ester. 3-Hydroxyglutaryl-[acp] methyl ester <=> Enoylglutaryl-[acp] methyl ester + H2O (R10117, EC 4.2.1.59). Catalysed by 3-hydroxyacyl-[acyl-carrier-protein] dehydratase: 8274813.
Step 5: Enoylglutaryl-[acp] methyl ester => Glutaryl-[acp] methyl ester. Enoylglutaryl-[acp] methyl ester + NADPH + H+ <=> Glutaryl-[acp] methyl ester + NADP+ (R10118, EC 1.3.1.10). Catalysed by enoyl-[acyl-carrier protein] reductase I: 8280423, 8266286.
Step 6: Glutaryl-[acp] methyl ester => 3-Ketopimeloyl-[acp] methyl ester. Glutaryl-[acp] methyl ester + Malonyl-[acyl-carrier protein] <=> 3-Ketopimeloyl-[acp] methyl ester + CO2 + Acyl-carrier protein (R10119, EC 2.3.1.179). Catalysed by 3-oxoacyl-[acyl-carrier-protein] synthase II: 8264135, 8286246, 8259064, 8265579.
Step 7: 3-Ketopimeloyl-[acp] methyl ester => 3-Hydroxypimeloyl-[acp] methyl ester. 3-Ketopimeloyl-[acp] methyl ester + NADPH + H+ <=> 3-Hydroxypimeloyl-[acp] methyl ester + NADP+ (R10120, EC 1.1.1.100). Catalysed by 3-oxoacyl-[acyl-carrier protein] reductase: 8266344, 8278455, 8276529, 8276521, 8276522.
Step 8: 3-Hydroxypimeloyl-[acp] methyl ester => Enoylpimeloyl-[acp] methyl ester. 3-Hydroxypimeloyl-[acp] methyl ester <=> Enoylpimeloyl-[acp] methyl ester + H2O (R10121, EC 4.2.1.59). Catalysed by 3-hydroxyacyl-[acyl-carrier-protein] dehydratase: 8274813.
Step 9: Enoylpimeloyl-[acp] methyl ester => Pimeloyl-[acyl-carrier protein] methyl ester. Enoylpimeloyl-[acp] methyl ester + NADPH + H+ <=> Pimeloyl-[acyl-carrier protein] methyl ester + NADP+ (R10122, EC 1.3.1.10). Catalysed by enoyl-[acyl-carrier protein] reductase I: 8280423, 8266286.
Step 10: Pimeloyl-[acyl-carrier protein] methyl ester => Pimeloyl-[acyl-carrier protein]. Reaction R09725. No gene is listed for this step.

Further reactions
* 8-Amino-7-(carboxyamino)nonanoate => Dethiobiotin. 8-Amino-7-(carboxyamino)nonanoate + ATP <=> Dethiobiotin + ADP + Orthophosphate (R12934, EC 6.3.3.3). Catalysed by bifunctional dethiobiotin synthetase / spermidine---8-amino-7-oxononanoate transaminase: 8277910.
* 8-Amino-7-oxononanoate => 7,8-Diaminononanoate. Spermidine + 8-Amino-7-oxononanoate <=> N-(3-Aminopropyl)-4-aminobutanal + 7,8-Diaminononanoate (R13517, EC 2.6.1.127). Catalysed by bifunctional dethiobiotin synthetase / spermidine---8-amino-7-oxononanoate transaminase: 8277910.
* Biotin => Biotinyl-5'-AMP. ATP + Biotin <=> Diphosphate + Biotinyl-5'-AMP (R01074, EC 6.3.4.10, 6.3.4.11, 6.3.4.15, 6.3.4.9). Catalysed by biotin---protein ligase: 8260803, 8274130.
* Biotinyl-5'-AMP => Holo-[carboxylase]. Biotinyl-5'-AMP + Apo-[carboxylase] <=> AMP + Holo-[carboxylase] (R05145, EC 6.3.4.10, 6.3.4.11, 6.3.4.15, 6.3.4.9). Catalysed by biotin---protein ligase: 8260803, 8274130.

Modules complete in this genome
* Biotin biosynthesis, pimeloyl-ACP/CoA => biotin (M00123)
